Pathway: Valine, leucine and isoleucine biosynthesis - Kitasatospora aureofaciens
KEGG pathway kau00290
Organism: Kitasatospora aureofaciens (Prokaryotes > Bacteria > Actinomycetota > Kitasatospora)
The steps and any description are KEGG's general ones. This genome's genes are matched to them by orthology.
Class: Metabolism > Amino acid metabolism

Valine/isoleucine biosynthesis, pyruvate => valine / 2-oxobutanoate => isoleucine (module M00019, complete in this genome)
1. Pyruvate => (S)-2-Acetolactate. (S)-2-Acetolactate + CO2 <=> 2 Pyruvate (R00226, EC 2.2.1.6). Catalysed by acetolactate synthase I/II/III large subunit: B6264_06450; acetolactate synthase I/III small subunit: B6264_06445.
2. (S)-2-Acetolactate <=> 3-Hydroxy-3-methyl-2-oxobutanoic acid (R05071, EC 1.1.1.86). Catalysed by ketol-acid reductoisomerase: B6264_06440.
3. 3-Hydroxy-3-methyl-2-oxobutanoic acid <=> (R)-2,3-Dihydroxy-3-methylbutanoate. (R)-2,3-Dihydroxy-3-methylbutanoate + NADP+ <=> 3-Hydroxy-3-methyl-2-oxobutanoic acid + NADPH + H+ (R04440, EC 1.1.1.86). Catalysed by ketol-acid reductoisomerase: B6264_06440.
Alternative to steps 2-3: (S)-2-Acetolactate => (R)-2,3-Dihydroxy-3-methylbutanoate. (R)-2,3-Dihydroxy-3-methylbutanoate + NADP+ <=> (S)-2-Acetolactate + NADPH + H+ (R04439, EC 1.1.1.86). Catalysed by ketol-acid reductoisomerase: B6264_06440.
4. (R)-2,3-Dihydroxy-3-methylbutanoate => 3-Methyl-2-oxobutanoic acid. (R)-2,3-Dihydroxy-3-methylbutanoate <=> 3-Methyl-2-oxobutanoic acid + H2O (R04441, EC 4.2.1.9). Catalysed by dihydroxy-acid dehydratase: B6264_13560.
5. 3-Methyl-2-oxobutanoic acid => L-Valine. L-Valine + 2-Oxoglutarate <=> 3-Methyl-2-oxobutanoic acid + L-Glutamate (R01214, EC 2.6.1.42). Catalysed by branched-chain amino acid aminotransferase: B6264_06405, B6264_21550.
6. New starting compound: 2-Oxobutanoate => (S)-2-Aceto-2-hydroxybutanoate. Pyruvate + 2-Oxobutanoate <=> (S)-2-Aceto-2-hydroxybutanoate + CO2 (R08648, EC 2.2.1.6). Catalysed by acetolactate synthase I/II/III large subunit: B6264_06450; acetolactate synthase I/III small subunit: B6264_06445.
7. (S)-2-Aceto-2-hydroxybutanoate <=> (R)-3-Hydroxy-3-methyl-2-oxopentanoate (R05069, EC 1.1.1.86). Catalysed by ketol-acid reductoisomerase: B6264_06440.
8. (R)-3-Hydroxy-3-methyl-2-oxopentanoate <=> (R)-2,3-Dihydroxy-3-methylpentanoate. (R)-2,3-Dihydroxy-3-methylpentanoate + NADP+ <=> (R)-3-Hydroxy-3-methyl-2-oxopentanoate + NADPH + H+ (R05068, EC 1.1.1.86). Catalysed by ketol-acid reductoisomerase: B6264_06440.
9. (R)-2,3-Dihydroxy-3-methylpentanoate => (S)-3-Methyl-2-oxopentanoic acid. (R)-2,3-Dihydroxy-3-methylpentanoate <=> (S)-3-Methyl-2-oxopentanoic acid + H2O (R05070, EC 4.2.1.9). Catalysed by dihydroxy-acid dehydratase: B6264_13560.
10. (S)-3-Methyl-2-oxopentanoic acid => L-Isoleucine. L-Isoleucine + 2-Oxoglutarate <=> (S)-3-Methyl-2-oxopentanoic acid + L-Glutamate (R02199, EC 2.6.1.42). Catalysed by branched-chain amino acid aminotransferase: B6264_06405, B6264_21550.

Leucine biosynthesis, 2-oxoisovalerate => 2-oxoisocaproate (module M00432, complete in this genome)
1. 3-Methyl-2-oxobutanoic acid + Acetyl-CoA => alpha-Isopropylmalate. alpha-Isopropylmalate + CoA <=> Acetyl-CoA + 3-Methyl-2-oxobutanoic acid + H2O (R01213, EC 2.3.3.13). Catalysed by 2-isopropylmalate synthase: B6264_02235, B6264_05000, B6264_06400, B6264_17510.
2. alpha-Isopropylmalate <=> (2R,3S)-3-Isopropylmalate. alpha-Isopropylmalate <=> 2-Isopropylmaleate + H2O (R03968, EC 4.2.1.33). Catalysed by 3-isopropylmalate/(R)-2-methylmalate dehydratase large subunit: B6264_04995, B6264_06310; 3-isopropylmalate/(R)-2-methylmalate dehydratase small subunit: B6264_04990, B6264_06305. Then: (2R,3S)-3-Isopropylmalate <=> 2-Isopropylmaleate + H2O (R04001, EC 4.2.1.33). Catalysed by 3-isopropylmalate/(R)-2-methylmalate dehydratase large subunit: B6264_04995, B6264_06310; 3-isopropylmalate/(R)-2-methylmalate dehydratase small subunit: B6264_04990, B6264_06305.
3. (2R,3S)-3-Isopropylmalate => 4-Methyl-2-oxopentanoate. (2R,3S)-3-Isopropylmalate + NAD+ <=> (2S)-2-Isopropyl-3-oxosuccinate + NADH + H+ (R04426, EC 1.1.1.85). Catalysed by 3-isopropylmalate dehydrogenase: B6264_04980, B6264_06410. Then: 4-Methyl-2-oxopentanoate + CO2 <=> (2S)-2-Isopropyl-3-oxosuccinate (R01652). Non-enzymatic.

Isoleucine biosynthesis, pyruvate => 2-oxobutanoate (module M00535, partly present)
1. Pyruvate => (R)-2-Methylmalate. Reaction R07399. No gene is listed for this step.
2. (R)-2-Methylmalate => 2-Methylmaleate. (R)-2-Methylmalate <=> 2-Methylmaleate + H2O (R03896, EC 4.2.1.35). Catalysed by 3-isopropylmalate/(R)-2-methylmalate dehydratase large subunit: B6264_04995, B6264_06310; 3-isopropylmalate/(R)-2-methylmalate dehydratase small subunit: B6264_04990, B6264_06305.
3. 2-Methylmaleate => D-erythro-3-Methylmalate. 2-Methylmaleate + H2O <=> D-erythro-3-Methylmalate (R03898, EC 4.2.1.35). Catalysed by 3-isopropylmalate/(R)-2-methylmalate dehydratase large subunit: B6264_04995, B6264_06310; 3-isopropylmalate/(R)-2-methylmalate dehydratase small subunit: B6264_04990, B6264_06305.
4. D-erythro-3-Methylmalate => 2-Oxobutanoate. 2-Oxobutanoate + CO2 + NADH + H+ <=> D-erythro-3-Methylmalate + NAD+ (R00994, EC 1.1.1.85). Catalysed by 3-isopropylmalate dehydrogenase: B6264_04980, B6264_06410.

Further reactions
L-Threonine => 2-Oxobutanoate. L-Threonine <=> 2-Oxobutanoate + Ammonia (R00996, EC 4.3.1.19). Catalysed by threonine dehydratase: B6264_08345, B6264_13860, B6264_27900.
3-Methyl-2-oxobutanoic acid <=> L-Valine. L-Valine + Pyruvate <=> 3-Methyl-2-oxobutanoic acid + L-Alanine (R01215, EC 2.6.1.66). Catalysed by alanine-synthesizing transaminase: B6264_08245, B6264_20295.
L-Leucine <=> 4-Methyl-2-oxopentanoate. L-Leucine + 2-Oxoglutarate <=> 4-Methyl-2-oxopentanoate + L-Glutamate (R01090, EC 2.6.1.42). Catalysed by branched-chain amino acid aminotransferase: B6264_06405, B6264_21550.

Compounds on the reference map, across all species
Pyruvate; Acetyl-CoA; 2-Oxobutanoate; L-Leucine; 3-Methyl-2-oxobutanoic acid; L-Valine; L-Threonine; 4-Methyl-2-oxopentanoate; L-Isoleucine; (S)-3-Methyl-2-oxopentanoic acid; 2-Methylmaleate; alpha-Isopropylmalate; (R)-2-Methylmalate; 2-Isopropylmaleate; 3-Hydroxy-3-methyl-2-oxobutanoic acid; (2S)-2-Isopropyl-3-oxosuccinate; (R)-2,3-Dihydroxy-3-methylbutanoate; (2R,3S)-3-Isopropylmalate; (S)-2-Aceto-2-hydroxybutanoate; (R)-2,3-Dihydroxy-3-methylpentanoate; (S)-2-Acetolactate; D-erythro-3-Methylmalate; (R)-3-Hydroxy-3-methyl-2-oxopentanoate

Modules complete in this genome
Valine/isoleucine biosynthesis, pyruvate => valine / 2-oxobutanoate => isoleucine (M00019)
Isoleucine biosynthesis, threonine => 2-oxobutanoate => isoleucine (M00570)
Leucine biosynthesis, 2-oxoisovalerate => 2-oxoisocaproate (M00432)

Related pathways
Glycine, serine and threonine metabolism; Valine, leucine and isoleucine degradation; Pyruvate metabolism
